Target: CRYAA
Organism: Homo sapiens
Evidence: text mining, prediction, high-throughput screens or automatic expansion of pathway diagrams; not curated as such by hand
Identifier: P02489
Protein name: Alpha-crystallin A chain

Text-mined or predicted regulation:
CDK1 (Cyclin-dependent kinase 1) acts on CRYAA [NetworKIN; PMID 17570479]
MAPK10 (Mitogen-activated protein kinase 10) acts on CRYAA [NetworKIN; PMID 17570479]
PRKCB (Protein kinase C beta type) acts on CRYAA [NetworKIN; PMID 17570479]
PRKG1 (cGMP-dependent protein kinase 1) acts on CRYAA [NetworKIN; PMID 17570479]
RPS6KA3 (Ribosomal protein S6 kinase alpha-3) acts on CRYAA [NetworKIN; PMID 17570479]
SGK1 (Serine/threonine-protein kinase Sgk1) acts on CRYAA [NetworKIN; PMID 17570479]
HIVEP1 (Zinc finger protein 40) induces transcription of CRYAA [ExTRI; PMID 1779432, 7836383, 8332460]
E2F1 (Transcription factor E2F1) induces transcription of CRYAA [ExTRI; PMID 11095619]
ERF (ETS domain-containing transcription factor ERF) induces transcription of CRYAA [ExTRI; PMID 10391946]
FOSB+JUN complex induces transcription of CRYAA [ExTRI; PMID 10391946]
FOSB+JUNB complex induces transcription of CRYAA [ExTRI; PMID 10391946]
FOSB+JUND complex induces transcription of CRYAA [ExTRI; PMID 10391946]
FOSL1+JUN complex induces transcription of CRYAA [ExTRI; PMID 10391946]
FOSL1+JUNB complex induces transcription of CRYAA [ExTRI; PMID 10391946]
FOSL1+JUND complex induces transcription of CRYAA [ExTRI; PMID 10391946]
FOSL2+JUN complex induces transcription of CRYAA [ExTRI; PMID 10391946]
FOSL2+JUNB complex induces transcription of CRYAA [ExTRI; PMID 10391946]
FOSL2+JUND complex induces transcription of CRYAA [ExTRI; PMID 10391946]
FOS+JUN complex induces transcription of CRYAA [ExTRI; PMID 10391946]
FOS+JUNB complex induces transcription of CRYAA [ExTRI; PMID 10391946]
FOS+JUND complex induces transcription of CRYAA [ExTRI; PMID 10391946]
JUN (Transcription factor Jun) induces transcription of CRYAA [ExTRI; PMID 10391946]
JUN complex induces transcription of CRYAA [ExTRI; PMID 10391946]
JUNB complex induces transcription of CRYAA [ExTRI; PMID 10391946]
JUNB+JUND complex induces transcription of CRYAA [ExTRI; PMID 10391946]
JUND complex induces transcription of CRYAA [ExTRI; PMID 10391946]
JUN+JUNB complex induces transcription of CRYAA [ExTRI; PMID 10391946]
JUN+JUND complex induces transcription of CRYAA [ExTRI; PMID 10391946]
MAFA (Transcription factor MafA) induces transcription of CRYAA [ExTRI; PMID 20718938]
MAFB (Transcription factor MafB) induces transcription of CRYAA [ExTRI; PMID 12081646]
SMARCA5 (SWI/SNF-related matrix-associated actin-dependent regulator of chromatin subfamily A member 5) induces transcription of CRYAA [ExTRI; PMID 16675956]
TFAP2A (Transcription factor AP-2-alpha) induces transcription of CRYAA [ExTRI; PMID 11969252]
TFCP2 (Alpha-globin transcription factor CP2) induces transcription of CRYAA [ExTRI, GEREDB; PMID 9753426]
USF1 (Upstream stimulatory factor 1) induces transcription of CRYAA [ExTRI; PMID 7753864]
Transcription factors without a cited paper, each regulates transcription of CRYAA: EGR1, HNF4A, MITF, STAT1, ZNF263 [PAZAR, DoRothEA confidence D]
Phosphorylation at Thr13 by PRKG1 [KEA; PMID 17570479]
Phosphorylation at Ser45 by CDK1 [KEA; PMID 17570479]; MAPK10 [KEA; PMID 17570479]
Phosphorylation at Ser122 by RPS6KA3 [KEA; PMID 17570479]; SGK1 [KEA; PMID 17570479]
Phosphorylation at Thr140 by PRKCB [KEA; PMID 17570479]